One subsystem of EMBL GEMs Gordonia amarae NBRC 15530, a genome-scale metabolic model of Gordonia amarae NBRC 15530: 5 reactions and 5 genes.
The model file names no subsystems; reactions are grouped by the subsystem or pathway that their identifiers have in BiGG, VMH, KEGG or MetaCyc, so a group may be only a fragment of its pathway.

reaction | equation | compartment | EC | gene rule | PMID
4 hydroxyphenylacetate 3 monooxygenase nadh | H+ + NADH + O2 + 4-Hydroxyphenylacetate -> H2O + NAD+ + 3-4-Dihydroxyphenylacetate | cytosol | 1.14.14.9 | WP_040514867.1 | -
3 4 dihydroxyphenylacetate 2 3 dioxygenase | O2 + 3-4-Dihydroxyphenylacetate -> H+ + 2-Hydroxy-5-carboxymethylmuconate-Semialdehyde | cytosol | 1.13.11.15 | - | -
4 carboxy 2 hydroxymuconate 6 semialdehyde dehydrogenase | H2O + NAD+ + 2-Hydroxy-5-carboxymethylmuconate-Semialdehyde -> 2 H+ + NADH + 5-Carboxymethyl-2-hydroxymuconate | cytosol | 1.2.1.60 | WP_005183478.1 or WP_005184548.1 | -
5 carboxymethyl 2 hydroxymuconate delta isomerase | 5-Carboxymethyl-2-hydroxymuconate -> 5-Carboxy-2-oxohept-3-enedioate | cytosol | 5.3.3.10 | - | -
5 carboxy 2 oxohept 3 enedioate decarboxylation | H+ + 5-Carboxy-2-oxohept-3-enedioate -> CO2 + 2-Hydroxyhepta-2-4-dienedioate | cytosol | - | WP_005182480.1 or WP_005183796.1 | -

Genes: WP_005183478.1, WP_005184548.1, WP_040514867.1, WP_005182480.1, WP_005183796.1

Subsystem: 4 hydroxyphenylacetate catabolism